Organism: Lusitaniella coriacea LEGE 07157. Proteins placed by automatic annotation (unreviewed entries).

Sub-pathway: dimethylallyl diphosphate from (2E)-4-hydroxy-3-methylbutenyl diphosphate
Step 1 of 1: 4-hydroxy-3-methylbut-2-enyl diphosphate reductase (EC 1.17.7.4). Genes: ispH (IQ249_21090, A0A8J7E2B5)
  dimethylallyl diphosphate + 2 oxidized [2Fe-2S]-[ferredoxin] + H2O = (2E)-4-hydroxy-3-methylbut-2-enyl diphosphate + 2 reduced [2Fe-2S]-[ferredoxin] + 2 H(+) [RHEA:24825]
  isopentenyl diphosphate + 2 oxidized [2Fe-2S]-[ferredoxin] + H2O = (2E)-4-hydroxy-3-methylbut-2-enyl diphosphate + 2 reduced [2Fe-2S]-[ferredoxin] + 2 H(+) [RHEA:24488]

Pathway: dimethylallyl diphosphate biosynthesis (isoprenoid biosynthesis) in Lusitaniella coriacea LEGE 07157.
